Organism: Ceratophyllum demersum
Source: MapMan bin assignment (PLAZA 5.0)

Deubiquitinase (6):
CDE02G0485, CDE05G0898, CDE05G0925, CDE08G0034, CDE08G0660, CDE11G1190

Deubiquitinase recruiting protein (4):
CDE04G1728, CDE04G3131, CDE07G1409, CDE08G0886

MapMan bin: Vesicle trafficking > endocytic trafficking > ubiquitylated cargo adaptation > cargo deubiquitination
Identifier: 22.4.3.2
Parent bin: Vesicle trafficking > endocytic trafficking > ubiquitylated cargo adaptation
Child terms with annotated genes: Vesicle trafficking > endocytic trafficking > ubiquitylated cargo adaptation > cargo deubiquitination > deubiquitinase (AMSH) (6); Vesicle trafficking > endocytic trafficking > ubiquitylated cargo adaptation > cargo deubiquitination > deubiquitinase recruiting protein (BRO1) (4)
